MapMan bin: Cell wall organisation > hemicellulose > xyloglucan > biosynthesis > 1,6-alpha-xylosyltransferase (XXT)
Species: Solanum lycopersicum
Database: MapMan bin assignment (MapMan store resource 539)
Identifier: 21.2.1.1.2
Parent bin: Cell wall organisation > hemicellulose > xyloglucan > biosynthesis

Genes assigned to this bin (3):
- LOC101263199 (probable xyloglucan 6-xylosyltransferase 5)
- LOC101267405 (probable xyloglucan 6-xylosyltransferase 3)
- Solyc01g067930
